# Ubiquinone and other terpenoid-quinone biosynthesis - Galbibacter sp. BG1
KEGG pathway gaa00130
Organism: Galbibacter sp. BG1 (Prokaryotes > Bacteria > Bacteroidota > Galbibacter)
Derived from the reference map by orthology, which does not show that the pathway is active here.
Only part of this genome's gene assignments is listed here.
Class: Metabolism > Metabolism of cofactors and vitamins

[Menaquinone biosynthesis, chorismate (+ polyprenyl-PP) => menaquinol (module M00116, partly present)]
1) Chorismate <=> Isochorismate (R01717, EC 5.4.4.2). Catalysed by isochorismate synthase: HX109_13465.
2) Isochorismate => 2-Succinyl-5-enolpyruvyl-6-hydroxy-3-cyclohexene-1-carboxylate. Isochorismate + 2-Oxoglutarate <=> 2-Succinyl-5-enolpyruvyl-6-hydroxy-3-cyclohexene-1-carboxylate + CO2 (R08165, EC 2.2.1.9). Catalysed by 2-succinyl-5-enolpyruvyl-6-hydroxy-3-cyclohexene-1-carboxylate synthase: HX109_13470.
3) 2-Succinyl-5-enolpyruvyl-6-hydroxy-3-cyclohexene-1-carboxylate => (1R,6R)-6-Hydroxy-2-succinylcyclohexa-2,4-diene-1-carboxylate. Reaction R08166.
4) (1R,6R)-6-Hydroxy-2-succinylcyclohexa-2,4-diene-1-carboxylate => 2-Succinylbenzoate. 2-Succinylbenzoate + H2O <=> (1R,6R)-6-Hydroxy-2-succinylcyclohexa-2,4-diene-1-carboxylate (R04031, EC 4.2.1.113). Catalysed by o-succinylbenzoate synthase: HX109_15675.
5) 2-Succinylbenzoate => 2-Succinylbenzoyl-CoA. ATP + 2-Succinylbenzoate + CoA <=> AMP + Diphosphate + 2-Succinylbenzoyl-CoA (R04030, EC 6.2.1.26). Catalysed by o-succinylbenzoate---CoA ligase: HX109_15665.
6) 2-Succinylbenzoyl-CoA <=> 1,4-Dihydroxy-2-naphthoyl-CoA. 2-Succinylbenzoyl-CoA <=> 1,4-Dihydroxy-2-naphthoyl-CoA + H2O (R07263, EC 4.1.3.36). Catalysed by naphthoate synthase: HX109_13485.
7) 1,4-Dihydroxy-2-naphthoyl-CoA => 1,4-Dihydroxy-2-naphthoate. 1,4-Dihydroxy-2-naphthoyl-CoA + H2O <=> 1,4-Dihydroxy-2-naphthoate + CoA (R07262, EC 3.1.2.28). Catalysed by 1,4-dihydroxy-2-naphthoyl-CoA hydrolase: HX109_13460.
8) 1,4-Dihydroxy-2-naphthoate + all-trans-Polyprenyl diphosphate => Demethylmenaquinol. all-trans-Polyprenyl diphosphate + 1,4-Dihydroxy-2-naphthoate <=> Demethylmenaquinol + Diphosphate + CO2 (R10757, EC 2.5.1.74). Catalysed by 1,4-dihydroxy-2-naphthoate polyprenyltransferase: menA (HX109_13495).
9) Demethylmenaquinol => Menaquinol. Demethylmenaquinol + S-Adenosyl-L-methionine <=> Menaquinol + S-Adenosyl-L-homocysteine (R09736, EC 2.1.1.163). Catalysed by demethylmenaquinone methyltransferase / 2-methoxy-6-polyprenyl-1,4-benzoquinol methylase: ubiE (HX109_09935).

[Further reactions]
- 2-Methoxy-6-all-trans-polyprenyl-1,4-benzoquinol => 5-Methoxy-2-methyl-3-(all-trans-polyprenyl)benzene-1,4-diol. S-Adenosyl-L-methionine + 2-Methoxy-6-all-trans-polyprenyl-1,4-benzoquinol <=> S-Adenosyl-L-homocysteine + 5-Methoxy-2-methyl-3-(all-trans-polyprenyl)benzene-1,4-diol (R09737, EC 2.1.1.201). Catalysed by demethylmenaquinone methyltransferase / 2-methoxy-6-polyprenyl-1,4-benzoquinol methylase: ubiE.
- Phylloquinol => Vitamin K1 epoxide. Gla protein + Vitamin K1 epoxide + H2O <=> Gla protein precursor + Phylloquinol + CO2 + Oxygen (R05144, EC 4.1.1.90). Catalysed by vitamin K-dependent gamma-carboxylase: HX109_07995.
- Menaquinol => 2,3-Epoxymenaquinone. 2,3-Epoxymenaquinone + Gla protein + H2O <=> Menaquinol + Gla protein precursor + CO2 + Oxygen (R09991, EC 4.1.1.90). Catalysed by vitamin K-dependent gamma-carboxylase: HX109_07995.
- 3-(4-Hydroxyphenyl)pyruvate => Homogentisate. 3-(4-Hydroxyphenyl)pyruvate + Oxygen <=> Homogentisate + CO2 (R02521, EC 1.13.11.27). Catalysed by 4-hydroxyphenylpyruvate dioxygenase: hppD (HX109_07245).
- 2-Polyprenyl-6-methoxy-1,4-benzoquinone + S-Adenosyl-L-methionine <=> 2-Polyprenyl-3-methyl-6-methoxy-1,4-benzoquinone + S-Adenosyl-L-homocysteine (R08774). Catalysed by demethylmenaquinone methyltransferase / 2-methoxy-6-polyprenyl-1,4-benzoquinol methylase: ubiE.
